GMP biosynthesis in Natronorubrum sulfidifaciens JCM 14089

Class: Purine metabolism. Proteins placed by automatic annotation (unreviewed entries).

Sub-pathway: GMP from XMP (L-Gln route)
Step 1 of 1: GMP synthase (glutamine-hydrolyzing) (EC 6.3.5.2). Genes: guaAA (C495_13416, L9W212), guaAB (C495_10354, L9W4S4)
  XMP + L-glutamine + ATP + H2O = GMP + L-glutamate + AMP + diphosphate + 2 H(+) [RHEA:11680]
